Organism: Bermanella marisrubri. Proteins placed by automatic annotation (unreviewed entries).

Sub-pathway: D-glycero-alpha-D-manno-heptose 7-phosphate and D-glycero-beta-D-manno-heptose 7-phosphate from sedoheptulose 7-phosphate
Step 1 of 1: D-sedoheptulose-7-phosphate isomerase (EC 5.3.1.28). Genes: gmhA (RED65_03060, Q1MYA6)
  2 D-sedoheptulose 7-phosphate = D-glycero-alpha-D-manno-heptose 7-phosphate + D-glycero-beta-D-manno-heptose 7-phosphate [RHEA:27489]

Pathway: D-glycero-D-manno-heptose 7-phosphate biosynthesis (carbohydrate biosynthesis) in Bermanella marisrubri.
